Thiamine diphosphate biosynthesis in Pseudovibrio axinellae

Class: Cofactor biosynthesis. Proteins placed by automatic annotation (unreviewed entries).

Sub-pathway: 4-methyl-5-(2-phosphoethyl)-thiazole from 5-(2-hydroxyethyl)-4-methylthiazole
Step 1 of 1: hydroxyethylthiazole kinase (EC 2.7.1.50). Genes: thiM_2 (PsAD2_01420, A0A166A0F3), thiM_1 (PsAD2_00689, A0A166APU2)
  5-(2-hydroxyethyl)-4-methylthiazole + ATP = 4-methyl-5-(2-phosphooxyethyl)-thiazole + ADP + H(+) [RHEA:24212]

Sub-pathway: thiamine phosphate from 4-amino-2-methyl-5-diphosphomethylpyrimidine and 4-methyl-5-(2-phosphoethyl)-thiazole
Step 1 of 1: thiamine phosphate synthase (EC 2.5.1.3). Genes: thiE_3 (PsAD2_03965, A0A161XD27)
  4-methyl-5-(2-phosphooxyethyl)-thiazole + 4-amino-2-methyl-5-(diphosphooxymethyl)pyrimidine + H(+) = thiamine phosphate + diphosphate [RHEA:22328]
  2-(2-carboxy-4-methylthiazol-5-yl)ethyl phosphate + 4-amino-2-methyl-5-(diphosphooxymethyl)pyrimidine + 2 H(+) = thiamine phosphate + CO2 + diphosphate [RHEA:47848]
  2-[(2R,5Z)-2-carboxy-4-methylthiazol-5(2H)-ylidene]ethyl phosphate + 4-amino-2-methyl-5-(diphosphooxymethyl)pyrimidine + 2 H(+) = thiamine phosphate + CO2 + diphosphate [RHEA:47844]
Step 1 of 1: thiamine phosphate synthase (EC 2.5.1.3). Genes: thiE_2 (PsAD2_01421, A0A166A0H0)
  2-(2-carboxy-4-methylthiazol-5-yl)ethyl phosphate + 4-amino-2-methyl-5-(diphosphooxymethyl)pyrimidine + 2 H(+) = thiamine phosphate + CO2 + diphosphate [RHEA:47848]
  4-methyl-5-(2-phosphooxyethyl)-thiazole + 4-amino-2-methyl-5-(diphosphooxymethyl)pyrimidine + H(+) = thiamine phosphate + diphosphate [RHEA:22328]
  2-[(2R,5Z)-2-carboxy-4-methylthiazol-5(2H)-ylidene]ethyl phosphate + 4-amino-2-methyl-5-(diphosphooxymethyl)pyrimidine + 2 H(+) = thiamine phosphate + CO2 + diphosphate [RHEA:47844]
Step 1 of 1: thiamine phosphate synthase (EC 2.5.1.3). Genes: thiE_4 (PsAD2_04254, A0A165TWV3)
  2-(2-carboxy-4-methylthiazol-5-yl)ethyl phosphate + 4-amino-2-methyl-5-(diphosphooxymethyl)pyrimidine + 2 H(+) = thiamine phosphate + CO2 + diphosphate [RHEA:47848]
  2-[(2R,5Z)-2-carboxy-4-methylthiazol-5(2H)-ylidene]ethyl phosphate + 4-amino-2-methyl-5-(diphosphooxymethyl)pyrimidine + 2 H(+) = thiamine phosphate + CO2 + diphosphate [RHEA:47844]
  4-methyl-5-(2-phosphooxyethyl)-thiazole + 4-amino-2-methyl-5-(diphosphooxymethyl)pyrimidine + H(+) = thiamine phosphate + diphosphate [RHEA:22328]

Sub-pathway: thiamine diphosphate from thiamine phosphate
Step 1 of 1: thiamine-phosphate kinase (EC 2.7.4.16). Genes: thiL (PsAD2_03362, A0A165WNZ7)
  thiamine phosphate + ATP = thiamine diphosphate + ADP [RHEA:15913]

Not placed at a step:
Member: phosphomethylpyrimidine synthase (EC 4.1.99.17). Genes: thiC (PsAD2_03961, A0A165UPF0)
  5-amino-1-(5-phospho-beta-D-ribosyl)imidazole + S-adenosyl-L-methionine = 4-amino-2-methyl-5-(phosphooxymethyl)pyrimidine + CO + 5'-deoxyadenosine + formate + L-methionine + 3 H(+) [RHEA:24840]
Member: thiazole synthase (EC 2.8.1.10). Genes: thiG (PsAD2_03964, A0A165UPG7)
  [ThiS sulfur-carrier protein]-C-terminal-Gly-aminoethanethioate + 2-iminoacetate + 1-deoxy-D-xylulose 5-phosphate = [ThiS sulfur-carrier protein]-C-terminal Gly-Gly + 2-[(2R,5Z)-2-carboxy-4-methylthiazol-5(2H)-ylidene]ethyl phosphate + 2 H2O + H(+) [RHEA:26297]
Member: aminopyrimidine aminohydrolase (EC 3.5.99.2). Genes: tenA_2 (PsAD2_03119, A0A165XCX5), tenA_1 (PsAD2_01138, A0A166A5U9)
  4-amino-5-aminomethyl-2-methylpyrimidine + H2O = 4-amino-5-hydroxymethyl-2-methylpyrimidine + NH4(+) [RHEA:31799]
  thiamine + H2O = 5-(2-hydroxyethyl)-4-methylthiazole + 4-amino-5-hydroxymethyl-2-methylpyrimidine + H(+) [RHEA:17509]
Other members. Genes: thiD (PsAD2_00688, A0A166APS7)
